L-threonine degradation via oxydo-reductase pathway in Flavobacterium aquatile LMG 4008 = ATCC 11947

Class: Amino-acid degradation. Proteins placed by automatic annotation (unreviewed entries).

Sub-pathway: glycine from L-threonine
Step 2 of 2: glycine C-acetyltransferase (EC 2.3.1.29). Genes: kbl (LG45_13030, A0A095SS28)
  glycine + acetyl-CoA = (2S)-2-amino-3-oxobutanoate + CoA [RHEA:20736]
